Organism: Triticum aestivum
Source: MapMan bin assignment (PLAZA 5.0)

Genes assigned to this bin (6):
- LOC123183325 (structural maintenance of chromosomes protein 3)
- LOC123186087 (structural maintenance of chromosomes protein 3)
- LOC123070277 (structural maintenance of chromosomes protein 3)
- LOC123149102 (structural maintenance of chromosomes protein 3)
- LOC123050032 (structural maintenance of chromosomes protein 3-like)
- LOC123042078 (structural maintenance of chromosomes protein 3)

MapMan bin: Cell cycle organisation > mitosis and meiosis > sister chromatid separation > cohesin regulator complex > component SMC3/TTN7
Identifier: 13.3.4.1.2
Parent bin: Cell cycle organisation > mitosis and meiosis > sister chromatid separation > cohesin regulator complex
